MapMan bin: RNA processing > RNA 3'-end processing > mRNA polyadenylation > Cleavage Stimulatory Factor (CstF) complex > component CstF64/Rna15
Species: Lactuca sativa
Database: MapMan bin assignment (PLAZA 5.0)
Identifier: 16.3.1.3.2
Parent bin: RNA processing > RNA 3'-end processing > mRNA polyadenylation > Cleavage Stimulatory Factor (CstF) complex

Genes assigned to this bin (2):
- Lsat_1_v5_gn_1_5420
- Lsat_1_v5_gn_2_12261
